# Vancomycin resistance - Aphanizomenon flos-aquae
KEGG pathway aflo01502
Organism: Aphanizomenon flos-aquae (Prokaryotes > Bacteria > Cyanobacteriota > Aphanizomenon)
Genes are placed on KEGG's reference pathway by orthology. The organism may not use every step.
Only part of this genome's gene assignments is listed here.
Class: Human Diseases > Drug resistance: antimicrobial

## Genes
  HEQ12_14420: phospho-N-acetylmuramoyl-pentapeptide-transferase [K01000; EC 2.7.8.13]
  HEQ12_20235: alanine racemase [K01775; EC 5.1.1.1]
  HEQ12_01400: D-alanine--D-alanine ligase [K01921; EC 6.3.2.4]
  HEQ12_17640: D-alanine--D-alanine ligase [K01921; EC 6.3.2.4]
  HEQ12_11140: UDP-N-acetylmuramoyl-tripeptide--D-alanyl-D-alanine ligase [K01929; EC 6.3.2.10]
  murG (HEQ12_12460): undecaprenyldiphospho-muramoylpentapeptide beta-N-acetylglucosaminyltransferase [K02563; EC 2.4.1.227]
  HEQ12_14450: D-alanyl-D-alanine carboxypeptidase family protein [K07260; EC 3.4.17.14]
  HEQ12_19405: D-alanyl-D-alanine dipeptidase [K08641; EC 3.4.13.22]
